Organism: Conexivisphaera calida NAS-02, genome GCF_013340765.1 (Nitrososphaerota); 11 of 16 orthologous groups of one pathway present.

- GltA, Citrate synthase (COG0372; EC 2.3.3.16): NAS2_RS00545 (WP_174447854.1, 381 aa), NAS2_RS08360 (WP_232085498.1, 155 aa), NAS2_RS08365 (WP_232085499.1, 255 aa)
  oxaloacetate + acetyl-CoA + H2O = citrate + CoA + H(+)
- AcnA, Aconitase A (COG1048; EC 4.2.1.3): NAS2_RS02985 (WP_232085597.1, 902 aa)
  citrate = D-threo-isocitrate
- LeuB, Isocitrate dehydrogenase (COG0473; EC 1.1.1.42): NAS2_RS00680 (WP_174447874.1, 342 aa), NAS2_RS02670 (WP_174448209.1, 353 aa), NAS2_RS07625 (WP_174449087.1, 360 aa)
  D-threo-isocitrate + NADP(+) = 2-oxoglutarate + CO2 + NADPH
- SucD, Succinyl-CoA synthetase, alpha subunit (COG0074; EC 6.2.1.5): NAS2_RS03075 (WP_174448283.1, 294 aa)
  succinate + ATP + CoA = succinyl-CoA + ADP + phosphate
- SucC, Succinyl-CoA synthetase, beta subunit (COG0045; EC 6.2.1.5): NAS2_RS03070 (WP_174448282.1, 375 aa)
  succinate + ATP + CoA = succinyl-CoA + ADP + phosphate
- SdhA, Succinate dehydrogenase, flavoprotein subunit (COG1053; EC 1.3.5.1): NAS2_RS02035 (WP_174448096.1, 572 aa)
  a quinone + succinate = fumarate + a quinol
- SdhB/FrdB, Succinate dehydrogenase, Fe-S protein subunit (COG0479; EC 1.3.5.1): NAS2_RS02050 (WP_174448099.1, 301 aa)
  a quinone + succinate = fumarate + a quinol
- TtdA, Fumarate hydratase class I, N-terminal domain (COG1951; EC 4.2.1.2): NAS2_RS01960 (WP_232085571.1, 301 aa)
  (S)-malate = fumarate + H2O
- FumA, Fumarate hydratase class I, C-terminal domain (COG1838; EC 4.2.1.2): NAS2_RS01955 (WP_174448083.1, 200 aa)
  (S)-malate = fumarate + H2O
- FumC, Fumarase hydratase, class II (COG0114; EC 4.2.1.2): NAS2_RS04125 (WP_174448473.1, 441 aa)
  (S)-malate = fumarate + H2O
- Mdh, Malate dehydrogenase (COG0039; EC 1.1.1.37): NAS2_RS02595 (WP_174448194.1, 308 aa)
  (S)-malate + NAD(+) = oxaloacetate + NADH + H(+)
Not found in this genome: AcnB (COG1049), Icd (COG0538), IcdM (COG2838), SucA (COG0567), AllD (COG2055)

Pathway or system: TCA cycle.
